G1 Phase

Organism: Gallus gallus
Source: Reactome R-GGA-69236; GO: mitotic G1 phase (GO:0000080)

Inferred computationally, by protein orthology, from the curated human pathway; names of forms and residue numbers follow that pathway's proteins.

Part of: Mitotic G1 phase and G1/S transition
Contains the pathways:
- Cyclin D associated events in G1

Participating genes (sub-pathways included) (34): ABL1, CCND1, CCND2, CCND3, CCNE1, CCNE2, CCNH, CDK2, CDK6, CDK7, CDKN1A, CDKN1B, CDKN1C, CDKN2B, CDKN2C, CKS1B, CUL1, E2F1, E2F2, E2F3, E2F4, E2F5, JAK2, LYN, MNAT1, RB1, RBL1, RBL2, RPS27A, SKP2, SRC, TFDP2, TFDP3, UBA52